Ectoine biosynthesis in Amycolatopsis decaplanina DSM 44594

Class: Amine and polyamine biosynthesis. Proteins placed by automatic annotation (unreviewed entries).

Sub-pathway: L-ectoine from L-aspartate 4-semialdehyde
Step 1 of 3: diaminobutyrate--2-oxoglutarate transaminase (EC 2.6.1.76). Genes: H074_28203 (M2Z223)
  L-2,4-diaminobutanoate + 2-oxoglutarate = L-aspartate 4-semialdehyde + L-glutamate [RHEA:11160]
Step 2 of 3: diaminobutyrate acetyltransferase (EC 2.3.1.178). Genes: ectA (H074_28208, M2XZH7)
  L-2,4-diaminobutanoate + acetyl-CoA = (2S)-4-acetamido-2-aminobutanoate + CoA + H(+) [RHEA:16901]
Step 3 of 3: ectoine synthase (EC 4.2.1.108). Genes: ectC (H074_28198, M2Z151)
  (2S)-4-acetamido-2-aminobutanoate = L-ectoine + H2O [RHEA:17281]
